One subsystem of EMBL GEMs Methylocaldum szegediense O 12, a genome-scale metabolic model of Methylocaldum szegediense O 12: 4 reactions and 2 genes.
The model file names no subsystems; reactions are grouped by the subsystem or pathway that their identifiers have in BiGG, VMH, KEGG or MetaCyc, so a group may be only a fragment of its pathway.

1. Glyoxalate carboligase, EC 4.1.1.47
   2 Glyoxylate + H+ → 2-Hydroxy-3-oxopropanoate + CO2  (cytosol)

2. Glycerate kinase, EC 2.7.1.31
   ATP + (R)-Glycerate → 3-Phospho-D-glycerate + ADP + H+  (cytosol)
   Genes: WP_051331679.1

3. Glycolate dehydrogenase (NAD), EC 1.1.1.79
   Glyoxylate + H+ + Nicotinamide adenine dinucleotide - reduced → Glycolate + Nicotinamide adenine dinucleotide  (cytosol)
   Genes: WP_026610205.1

4. Glycolate dehydrogenase (NADP), EC 1.1.1.79
   Glyoxylate + H+ + Nicotinamide adenine dinucleotide phosphate - reduced → Glycolate + Nicotinamide adenine dinucleotide phosphate  (cytosol)
   Genes: WP_026610205.1

Genes: WP_051331679.1, WP_026610205.1

Subsystem: Glyoxylate Metabolism